Target: Grk3
Organism: Mus musculus (translated from human by orthology)
Identifier: Q3UYH7
Protein name: G protein-coupled receptor kinase 3

Regulation collected from pathway and interaction resources:
Myc (Myc proto-oncogene protein) inhibits Grk3 [SPIKE; PMID 17093053]
Ar (Androgen receptor) induces transcription of Grk3 [ExTRI, HTRIdb; PMID 17255468, 20610535]
Foxp3 (Forkhead box protein P3) regulates transcription of Grk3 [HTRIdb; PMID 20554955]